One subsystem of EMBL GEMs Lutibacter maritimus DSM 24450, a genome-scale metabolic model of Lutibacter maritimus DSM 24450: 86 reactions and 29 genes.
The model file names no subsystems; reactions are grouped by the subsystem or pathway that their identifiers have in BiGG, VMH, KEGG or MetaCyc, so a group may be only a fragment of its pathway.

1. 1,2 diacylglycerol transport via flipping (periplasm to cytoplasm, n-C12:0)
   1,2-Diacyl-sn-glycerol (didodecanoyl, n-C12:0) [periplasm] → 1,2-Diacyl-sn-glycerol (didodecanoyl, n-C12:0) [cytosol]

2. 1,2 diacylglycerol transport via flipping (periplasm to cytoplasm, n-C14:0)
   1,2-Diacyl-sn-glycerol (ditetradecanoyl, n-C14:0) [periplasm] → 1,2-Diacyl-sn-glycerol (ditetradecanoyl, n-C14:0) [cytosol]

3. 2-Acyl-sn-glycero-3-phosphoglycerol (n-C12:0) transporter via facilitated diffusion (periplasm)
   2-Acyl-sn-glycero-3-phosphoglycerol (n-C12:0) [periplasm] → 2-Acyl-sn-glycero-3-phosphoglycerol (n-C12:0) [cytosol]

4. 2-Acyl-sn-glycero-3-phosphoglycerol (n-C14:0) transporter via facilitated diffusion (periplasm)
   2-Acyl-sn-glycero-3-phosphoglycerol (n-C14:0) [periplasm] → 2-Acyl-sn-glycero-3-phosphoglycerol (n-C14:0) [cytosol]

5. H+/Isovalerate symport (periplasm)
   H+ [periplasm] + 3-Methylbutanoic acid [periplasm] → H+ [cytosol] + 3-Methylbutanoic acid [cytosol]
   Genes: WP_090227815.1

6. Na+/Isovalerate symport (periplasm)
   Sodium [periplasm] + 3-Methylbutanoic acid [periplasm] → Sodium [cytosol] + 3-Methylbutanoic acid [cytosol]
   Genes: WP_090227815.1

7. 4 hydroxyphenylacetate transport in via proton symport periplasm
   H+ [periplasm] + 4-Hydroxyphenylacetate [periplasm] → H+ [cytosol] + 4-Hydroxyphenylacetate [cytosol]

8. Acetate reversible transport via proton symport (periplasm)
   Acetate [periplasm] + H+ [periplasm] ⇌ Acetate [cytosol] + H+ [cytosol]
   Genes: WP_090227815.1

9. Na+/Acetate symport (periplasm)
   Acetate [periplasm] + Sodium [periplasm] ⇌ Acetate [cytosol] + Sodium [cytosol]
   Genes: WP_090227815.1

10. Adenine transport via proton symport (reversible) (periplasm)
   Adenine [periplasm] + H+ [periplasm] ⇌ Adenine [cytosol] + H+ [cytosol]
   Genes: WP_090229879.1

11. D-alanyl-D-alanine (DalaDala) transport via ABC system (periplasm)
   ATP [cytosol] + H2O [cytosol] + D-Alanyl-D-alanine [periplasm] → ADP [cytosol] + D-Alanyl-D-alanine [cytosol] + H+ [cytosol] + Phosphate [cytosol]

12. Arsenite transporter via sodium antiport (periplasm)
   Arsenite [cytosol] + Sodium [periplasm] → Sodium [cytosol] + Arsenite [periplasm]
   Genes: WP_090227206.1

13. L-aspartate transport in via proton symport (periplasm)
   L-Aspartate [periplasm] + H+ [periplasm] → L-Aspartate [cytosol] + H+ [cytosol]
   Genes: WP_090222383.1

14. Butyrate transport via proton symport, reversible (periplasm)
   Butyrate (n-C4:0) [periplasm] + H+ [periplasm] ⇌ Butyrate (n-C4:0) [cytosol] + H+ [cytosol]
   Genes: WP_090227815.1

15. Butyrate transport via sodium symport (periplasm)
   Butyrate (n-C4:0) [periplasm] + Sodium [periplasm] → Butyrate (n-C4:0) [cytosol] + Sodium [cytosol]
   Genes: WP_090227815.1

16. Benzoate transport in via proton symport (periplasm)
   H+ [periplasm] + Benzoate [periplasm] → H+ [cytosol] + Benzoate [cytosol]
   Genes: WP_090223783.1

17. Cadmium (Cd+2) transport out via proton antiport (periplasm)
   Cadmium [cytosol] + H+ [periplasm] + Potassium [periplasm] → H+ [cytosol] + Potassium [cytosol] + Cadmium [periplasm]
   Genes: (WP_090224121.1 and WP_090224123.1 and WP_090227549.1 and WP_090230028.1) or (WP_090224140.1 and WP_090224146.1 and WP_090224607.1 and WP_090230028.1)

18. CO2 transporter via diffusion (periplasm)
   CO2 [periplasm] ⇌ CO2 [cytosol]
   Genes: none (spontaneous)

19. Cobalt transport out via proton antiporter (periplasm)
   Co2+ [cytosol] + H+ [periplasm] + Potassium [periplasm] → H+ [cytosol] + Potassium [cytosol] + Co2+ [periplasm]
   Genes: (WP_090224121.1 and WP_090224123.1 and WP_090227549.1 and WP_090230028.1) or (WP_090224140.1 and WP_090224146.1 and WP_090224607.1 and WP_090230028.1)

20. D-arabinose transport via proton antiport (periplasm)
   H+ [periplasm] + D Arabinose [cytosol] → H+ [cytosol] + D Arabinose [periplasm]
   Genes: WP_090228511.1

21. Fatty-acid--CoA ligase (isobutanoate transport via vectoral Co-A coupling)
   ATP [cytosol] + CoA [cytosol] + H+ [periplasm] + Isobutyrate [periplasm] → AMP [cytosol] + H+ [cytosol] + Diphosphate [cytosol] + Isobutyryl-CoA [cytosol]

22. Iron(II) transport out via antiport (periplasm)
   Fe2+ [cytosol] + H+ [periplasm] + Potassium [periplasm] → H+ [cytosol] + Potassium [cytosol] + Fe2+ [periplasm]
   Genes: (WP_090224121.1 and WP_090224123.1 and WP_090227549.1 and WP_090230028.1) or (WP_090224140.1 and WP_090224146.1 and WP_090224607.1 and WP_090230028.1)

23. L-fucose transport via proton symport (periplasm)
   L-Fucose [periplasm] + H+ [periplasm] ⇌ L-Fucose [cytosol] + H+ [cytosol]
   Genes: WP_090223794.1

24. Sn-glycerol-3-phosphoglycerol transport via ABC system (periplasm)
   ATP [cytosol] + H2O [cytosol] + Glycerophosphoglycerol [periplasm] → ADP [cytosol] + Glycerophosphoglycerol [cytosol] + H+ [cytosol] + Phosphate [cytosol]

25. Sn-glycerol-3-phosphoethanolamine transport via ABC system (periplasm)
   ATP [cytosol] + H2O [cytosol] + Sn-Glycero-3-phospho-1-inositol [periplasm] → ADP [cytosol] + Sn-Glycero-3-phospho-1-inositol [cytosol] + H+ [cytosol] + Phosphate [cytosol]

26. Sn-glycerol-3-phosphoserine transport via ABC system (periplasm)
   ATP [cytosol] + H2O [cytosol] + Glycerophosphoserine [periplasm] → ADP [cytosol] + Glycerophosphoserine [cytosol] + H+ [cytosol] + Phosphate [cytosol]

27. D-galactose transport in via proton symport (periplasm)
   D-Galactose [periplasm] + H+ [periplasm] → D-Galactose [cytosol] + H+ [cytosol]
   Genes: WP_090223783.1

28. D-galacturonate transport via proton symport, reversible (periplasm)
   D-Galacturonate [periplasm] + H+ [periplasm] ⇌ D-Galacturonate [cytosol] + H+ [cytosol]
   Genes: WP_090229394.1

29. D-glucose transport in via proton symport (periplasm)
   D-Glucose [periplasm] + H+ [periplasm] → D-Glucose [cytosol] + H+ [cytosol]
   Genes: WP_090223783.1

30. D-glucuronate transport via proton symport, reversible (periplasm)
   D-Glucuronate [periplasm] + H+ [periplasm] ⇌ D-Glucuronate [cytosol] + H+ [cytosol]
   Genes: WP_090229394.1

31. L-glutamate transport via proton symport, reversible (periplasm)
   L-Glutamate [periplasm] + H+ [periplasm] ⇌ L-Glutamate [cytosol] + H+ [cytosol]
   Genes: WP_090222383.1

32. Sn-Glycerol 3-phosphate transport via ABC system (periplasm), EC 3.6.3.20
   ATP [cytosol] + H2O [cytosol] + Glycerol 3-phosphate [periplasm] → ADP [cytosol] + Glycerol 3-phosphate [cytosol] + H+ [cytosol] + Phosphate [cytosol]

33. Guanine transport in via proton symport (periplasm)
   Guanine [periplasm] + H+ [periplasm] → Guanine [cytosol] + H+ [cytosol]
   Genes: WP_090229879.1

34. H2O transport via diffusion (periplasm)
   H2O [periplasm] ⇌ H2O [cytosol]
   Genes: none (spontaneous)

35. H2s transport (periplasm)
   Hydrogen sulfide [cytosol] → Hydrogen sulfide [periplasm]
   Genes: none (spontaneous)

36. Hydrogen transport diffusion (periplasm)
   H2 [periplasm] ⇌ H2 [cytosol]
   Genes: none (spontaneous)

37. Hypoxanthine transport in via proton symport (periplasm)
   H+ [periplasm] + Hypoxanthine [periplasm] → H+ [cytosol] + Hypoxanthine [cytosol]
   Genes: WP_090229879.1

38. Na+/myo-inositol symporter (periplasm)
   Myo-Inositol [periplasm] + Sodium [periplasm] → Myo-Inositol [cytosol] + Sodium [cytosol]
   Genes: WP_090225776.1

39. KDO(2)-lipid IV A transport via ABC system (periplasm)
   ATP [cytosol] + H2O [cytosol] + KDO(2)-lipid IV(A) [cytosol] → ADP [cytosol] + H+ [cytosol] + Phosphate [cytosol] + KDO(2)-lipid IV(A) [periplasm]
   Genes: WP_090221769.1 or WP_090225934.1 or WP_090230311.1

40. L-alanyl-D-glutamate transport in via proton symport (periplasm)
   L-alanine-D-glutamate [periplasm] + H+ [periplasm] → L-alanine-D-glutamate [cytosol] + H+ [cytosol]
   Genes: WP_090226145.1 or WP_090226695.1

41. L-alanyl-L-glutamate transport in via proton symport (periplasm)
   L-alanine-L-glutamate [periplasm] + H+ [periplasm] → L-alanine-L-glutamate [cytosol] + H+ [cytosol]
   Genes: WP_090226145.1 or WP_090226695.1

42. L-lysine transport out via proton antiport (cytoplasm to periplasm)
   L-Lysine [cytosol] + H+ [periplasm] → H+ [cytosol] + L-Lysine [periplasm]
   Genes: WP_090222666.1

43. Melibiose transport in via symport (periplasm)
   H+ [periplasm] + Melibiose [periplasm] → H+ [cytosol] + Melibiose [cytosol]

44. Methanol reversible transport via diffusion (periplasm)
   Methanol [periplasm] ⇌ Methanol [cytosol]
   Genes: none (spontaneous)

45. Nickel transport out via antiport (periplasm)
   Nickel [cytosol] + H+ [periplasm] + Potassium [periplasm] → H+ [cytosol] + Potassium [cytosol] + Nickel [periplasm]
   Genes: (WP_090224121.1 and WP_090224123.1 and WP_090227549.1 and WP_090230028.1) or (WP_090224140.1 and WP_090224146.1 and WP_090224607.1 and WP_090230028.1)

46. Nitrate transport in via proton symport (periplasm)
   H+ [periplasm] + Nitrate [periplasm] → H+ [cytosol] + Nitrate [cytosol]

47. Phosphatidate transport via ABC system (n-C12:0, periplasm)
   ATP [cytosol] + H2O [cytosol] + 1,2-didodecanoyl-sn-glycerol 3-phosphate [cytosol] → ADP [cytosol] + H+ [cytosol] + Phosphate [cytosol] + 1,2-didodecanoyl-sn-glycerol 3-phosphate [periplasm]
   Genes: WP_090221769.1 or WP_090225934.1 or WP_090230311.1

48. Phosphatidate transport via ABC system (n-C14:0, periplasm)
   ATP [cytosol] + H2O [cytosol] + 1,2-ditetradecanoyl-sn-glycerol 3-phosphate [cytosol] → ADP [cytosol] + H+ [cytosol] + Phosphate [cytosol] + 1,2-ditetradecanoyl-sn-glycerol 3-phosphate [periplasm]
   Genes: WP_090221769.1 or WP_090225934.1 or WP_090230311.1

49. Phosphatidate transport via ABC system (n-C14:1, periplasm)
   ATP [cytosol] + H2O [cytosol] + 1,2-ditetradec-7-enoyl-sn-glycerol 3-phosphate [cytosol] → ADP [cytosol] + H+ [cytosol] + Phosphate [cytosol] + 1,2-ditetradec-7-enoyl-sn-glycerol 3-phosphate [periplasm]
   Genes: WP_090221769.1 or WP_090225934.1 or WP_090230311.1

50. Phosphatidate transport via ABC system (n-C16:0, periplasm)
   ATP [cytosol] + H2O [cytosol] + 1,2-dihexadecanoyl-sn-glycerol 3-phosphate [cytosol] → ADP [cytosol] + H+ [cytosol] + Phosphate [cytosol] + 1,2-dihexadecanoyl-sn-glycerol 3-phosphate [periplasm]
   Genes: WP_090221769.1 or WP_090225934.1 or WP_090230311.1

51. Phosphatidate transport via ABC system (n-C16:1, periplasm)
   ATP [cytosol] + H2O [cytosol] + 1,2-dihexadec-9-enoyl-sn-glycerol 3-phosphate [cytosol] → ADP [cytosol] + H+ [cytosol] + Phosphate [cytosol] + 1,2-dihexadec-9-enoyl-sn-glycerol 3-phosphate [periplasm]
   Genes: WP_090221769.1 or WP_090225934.1 or WP_090230311.1

52. Phosphatidate transport via ABC system (n-C18:0, periplasm)
   ATP [cytosol] + H2O [cytosol] + 1,2-dioctadecanoyl-sn-glycerol 3-phosphate [cytosol] → ADP [cytosol] + H+ [cytosol] + Phosphate [cytosol] + 1,2-dioctadecanoyl-sn-glycerol 3-phosphate [periplasm]
   Genes: WP_090221769.1 or WP_090225934.1 or WP_090230311.1

53. Phosphatidate transport via ABC system (n-C18:1, periplasm)
   ATP [cytosol] + H2O [cytosol] + 1,2-dioctadec-11-enoyl-sn-glycerol 3-phosphate [cytosol] → ADP [cytosol] + H+ [cytosol] + Phosphate [cytosol] + 1,2-dioctadec-11-enoyl-sn-glycerol 3-phosphate [periplasm]
   Genes: WP_090221769.1 or WP_090225934.1 or WP_090230311.1

54. Phenylacetic acid transport via sodium symport MSF
   Sodium [periplasm] + Phenylacetic acid [periplasm] ⇌ Sodium [cytosol] + Phenylacetic acid [cytosol]

55. Phosphatidylethanolamine transport via ABC system (n-C12:0, periplasm)
   ATP [cytosol] + H2O [cytosol] + Phosphatidylethanolamine (didodecanoyl, n-C12:0) [cytosol] → ADP [cytosol] + H+ [cytosol] + Phosphate [cytosol] + Phosphatidylethanolamine (didodecanoyl, n-C12:0) [periplasm]
   Genes: WP_090221769.1 or WP_090225934.1 or WP_090230311.1

56. Phosphatidylethanolamine transport via ABC system (n-C14:0, periplasm)
   ATP [cytosol] + H2O [cytosol] + Phosphatidylethanolamine (ditetradecanoyl, n-C14:0) [cytosol] → ADP [cytosol] + H+ [cytosol] + Phosphate [cytosol] + Phosphatidylethanolamine (ditetradecanoyl, n-C14:0) [periplasm]
   Genes: WP_090221769.1 or WP_090225934.1 or WP_090230311.1

57. Phosphatidylethanolamine transport via ABC system (n-C14:1, periplasm)
   ATP [cytosol] + H2O [cytosol] + Phosphatidylethanolamine (ditetradec-7-enoyl, n-C14:1) [cytosol] → ADP [cytosol] + H+ [cytosol] + Phosphate [cytosol] + Phosphatidylethanolamine (ditetradec-7-enoyl, n-C14:1) [periplasm]
   Genes: WP_090221769.1 or WP_090225934.1 or WP_090230311.1

58. Phosphatidylethanolamine transport via ABC system (n-C16:0, periplasm)
   ATP [cytosol] + H2O [cytosol] + Phosphatidylethanolamine (dihexadecanoyl, n-C16:0) [cytosol] → ADP [cytosol] + H+ [cytosol] + Phosphate [cytosol] + Phosphatidylethanolamine (dihexadecanoyl, n-C16:0) [periplasm]
   Genes: WP_090221769.1 or WP_090225934.1 or WP_090230311.1

59. Phosphatidylethanolamine transport via ABC system (n-C16:1, periplasm)
   ATP [cytosol] + H2O [cytosol] + Phosphatidylethanolamine (dihexadec-9enoyl, n-C16:1) [cytosol] → ADP [cytosol] + H+ [cytosol] + Phosphate [cytosol] + Phosphatidylethanolamine (dihexadec-9enoyl, n-C16:1) [periplasm]
   Genes: WP_090221769.1 or WP_090225934.1 or WP_090230311.1

60. Phosphatidylethanolamine transport via ABC system (n-C18:0, periplasm)
   ATP [cytosol] + H2O [cytosol] + Phosphatidylethanolamine (dioctadecanoyl, n-C18:0) [cytosol] → ADP [cytosol] + H+ [cytosol] + Phosphate [cytosol] + Phosphatidylethanolamine (dioctadecanoyl, n-C18:0) [periplasm]
   Genes: WP_090221769.1 or WP_090225934.1 or WP_090230311.1

61. Phosphatidylethanolamine transport via ABC system (n-C18:1, periplasm)
   ATP [cytosol] + H2O [cytosol] + Phosphatidylethanolamine (dioctadec-11-enoyl, n-C18:1) [cytosol] → ADP [cytosol] + H+ [cytosol] + Phosphate [cytosol] + Phosphatidylethanolamine (dioctadec-11-enoyl, n-C18:1) [periplasm]
   Genes: WP_090221769.1 or WP_090225934.1 or WP_090230311.1

62. Phosphatidylglycerol transport via ABC system (n-C12:0, periplasm)
   ATP [cytosol] + H2O [cytosol] + Phosphatidylglycerol (didodecanoyl, n-C12:0) [cytosol] → ADP [cytosol] + H+ [cytosol] + Phosphate [cytosol] + Phosphatidylglycerol (didodecanoyl, n-C12:0) [periplasm]
   Genes: WP_090221769.1 or WP_090225934.1 or WP_090230311.1

63. Phosphatidylglycerol transport via ABC system (n-C14:0, periplasm)
   ATP [cytosol] + H2O [cytosol] + Phosphatidylglycerol (ditetradecanoyl, n-C14:0) [cytosol] → ADP [cytosol] + H+ [cytosol] + Phosphate [cytosol] + Phosphatidylglycerol (ditetradecanoyl, n-C14:0) [periplasm]
   Genes: WP_090221769.1 or WP_090225934.1 or WP_090230311.1

64. Phosphatidylglycerol transport via ABC system (n-C14:1, periplasm)
   ATP [cytosol] + H2O [cytosol] + Phosphatidylglycerol (ditetradec-7-enoyl, n-C14:1) [cytosol] → ADP [cytosol] + H+ [cytosol] + Phosphate [cytosol] + Phosphatidylglycerol (ditetradec-7-enoyl, n-C14:1) [periplasm]
   Genes: WP_090221769.1 or WP_090225934.1 or WP_090230311.1

65. Phosphatidylglycerol transport via ABC system (n-C16:0, periplasm)
   ATP [cytosol] + H2O [cytosol] + Phosphatidylglycerol (dihexadecanoyl, n-C16:0) [cytosol] → ADP [cytosol] + H+ [cytosol] + Phosphate [cytosol] + Phosphatidylglycerol (dihexadecanoyl, n-C16:0) [periplasm]
   Genes: WP_090221769.1 or WP_090225934.1 or WP_090230311.1

66. Phosphatidylglycerol transport via ABC system (n-C16:1, periplasm)
   ATP [cytosol] + H2O [cytosol] + Phosphatidylglycerol (dihexadec-9-enoyl, n-C16:1) [cytosol] → ADP [cytosol] + H+ [cytosol] + Phosphate [cytosol] + Phosphatidylglycerol (dihexadec-9-enoyl, n-C16:1) [periplasm]
   Genes: WP_090221769.1 or WP_090225934.1 or WP_090230311.1

67. Phosphatidylglycerol transport via ABC system (n-C18:0, periplasm)
   ATP [cytosol] + H2O [cytosol] + Phosphatidylglycerol (dioctadecanoyl, n-C18:0) [cytosol] → ADP [cytosol] + H+ [cytosol] + Phosphate [cytosol] + Phosphatidylglycerol (dioctadecanoyl, n-C18:0) [periplasm]
   Genes: WP_090221769.1 or WP_090225934.1 or WP_090230311.1

68. Phosphatidylglycerol transport via ABC system (n-C18:1, periplasm)
   ATP [cytosol] + H2O [cytosol] + Phosphatidylglycerol (dioctadec-11-enoyl, n-C18:1) [cytosol] → ADP [cytosol] + H+ [cytosol] + Phosphate [cytosol] + Phosphatidylglycerol (dioctadec-11-enoyl, n-C18:1) [periplasm]
   Genes: WP_090221769.1 or WP_090225934.1 or WP_090230311.1

69. Phosphatidylglycerophosphate transport via ABC system (n-C18:1, periplasm)
   ATP [cytosol] + H2O [cytosol] + Phosphatidylglycerophosphate (dioctadec-11-enoyl, n-C18:1) [cytosol] → ADP [cytosol] + H+ [cytosol] + Phosphate [cytosol] + Phosphatidylglycerophosphate (dioctadec-11-enoyl, n-C18:1) [periplasm]
   Genes: WP_090221769.1 or WP_090225934.1 or WP_090230311.1

70. Inorganic diphosphatase (one proton translocation) (periplasm), EC 3.6.1.1
   H2O [cytosol] + Diphosphate [cytosol] → 2 Phosphate [cytosol] + H+ [periplasm]
   Genes: WP_090225745.1

71. H+/Propionate symporter (periplasm)
   H+ [periplasm] + Propionate (n-C3:0) [periplasm] → H+ [cytosol] + Propionate (n-C3:0) [cytosol]
   Genes: WP_090227815.1

72. Na+/Propionate symporter (periplasm)
   Sodium [periplasm] + Propionate (n-C3:0) [periplasm] → Sodium [cytosol] + Propionate (n-C3:0) [cytosol]
   Genes: WP_090227815.1

73. L-Prolinylglycine (Pro-Gly) transport via ABC system (periplasm)
   ATP [cytosol] + H2O [cytosol] + L-Prolinylglycine [periplasm] → ADP [cytosol] + H+ [cytosol] + Phosphate [cytosol] + L-Prolinylglycine [cytosol]

74. Putrescine transport via ABC system (periplasm), EC 3.6.3.31
   ATP [cytosol] + H2O [cytosol] + Putrescine [periplasm] → ADP [cytosol] + H+ [cytosol] + Phosphate [cytosol] + Putrescine [cytosol]
   Genes: WP_090225188.1

75. Pyruvate reversible transport via proton symport (periplasm)
   H+ [periplasm] + Pyruvate [periplasm] ⇌ H+ [cytosol] + Pyruvate [cytosol]
   Genes: WP_090227815.1

76. Pyruvate transport via sodium symport
   Sodium [periplasm] + Pyruvate [periplasm] → Sodium [cytosol] + Pyruvate [cytosol]
   Genes: WP_090227815.1

77. L-serine reversible transport via proton symport (periplasm)
   H+ [periplasm] + L-Serine [periplasm] ⇌ H+ [cytosol] + L-Serine [cytosol]

78. D Tartrate facilitated transport periplasm
   D-tartrate [periplasm] ⇌ D-tartrate [cytosol]

79. D-xylose transport in via proton symport (periplasm)
   H+ [periplasm] + D-Xylose [periplasm] → H+ [cytosol] + D-Xylose [cytosol]
   Genes: WP_090224648.1

80. Zinc transport out via antiport (periplasm)
   Zinc [cytosol] + H+ [periplasm] + Potassium [periplasm] → H+ [cytosol] + Potassium [cytosol] + Zinc [periplasm]
   Genes: (WP_090224121.1 and WP_090224123.1 and WP_090227549.1 and WP_090230028.1) or (WP_090224140.1 and WP_090224146.1 and WP_090224607.1 and WP_090230028.1)

81. Arsenate reversible transport via symport (periplasm)
   H+ [periplasm] + Arsenate [periplasm] ⇌ Arsenate [cytosol] + H+ [cytosol]

82. Arsenate transporter via sodium antiport (periplasm)
   Arsenate [cytosol] + Sodium [periplasm] → Sodium [cytosol] + Arsenate [periplasm]
   Genes: WP_090227206.1

83. L-cysteine uptake via ABC system (periplasm), EC 3.6.3.21
   ATP [cytosol] + H2O [cytosol] + L-Cysteine [periplasm] → ADP [cytosol] + L-Cysteine [cytosol] + H+ [cytosol] + Phosphate [cytosol]

84. L-cysteine export via facilitated transport
   L-Cysteine [cytosol] → L-Cysteine [periplasm]
   Genes: WP_090227137.1

85. Indole transport via proton symport, irreversible (periplasm)
   H+ [cytosol] + Indole [cytosol] → H+ [periplasm] + Indole [periplasm]
   Genes: WP_090223265.1 or (WP_090223058.1 and WP_090223265.1) or (WP_090223058.1 and WP_090224303.1)

86. Indole transport via proton symport, reversible (periplasm)
   H+ [periplasm] + Indole [periplasm] ⇌ H+ [cytosol] + Indole [cytosol]

Genes: WP_090227815.1, WP_090229879.1, WP_090227206.1, WP_090222383.1, WP_090223783.1, WP_090224121.1, WP_090224123.1, WP_090227549.1, WP_090230028.1, WP_090224140.1, WP_090224146.1, WP_090224607.1, WP_090227137.1, WP_090228511.1, WP_090223794.1, WP_090229394.1, WP_090223265.1, WP_090223058.1, WP_090224303.1, WP_090225776.1, WP_090221769.1, WP_090225934.1, WP_090230311.1, WP_090226145.1, WP_090226695.1, WP_090222666.1, WP_090225745.1, WP_090225188.1, WP_090224648.1

Subsystem: Transport, Inner Membrane